Methylglyoxal degradation in Methylobacillus flagellatus KT

Class: Secondary metabolite metabolism. Proteins placed by automatic annotation (unreviewed entries).

Sub-pathway: (R)-lactate from methylglyoxal
Step 1 of 2: lactoylglutathione lyase (EC 4.4.1.5). Genes: Mfla_0739 (Q1H3D0)
  (R)-S-lactoylglutathione = methylglyoxal + glutathione [RHEA:19069]
